Pathway: Glyoxylate and dicarboxylate metabolism - Kribbella flavida
KEGG pathway kfl00630
Organism: Kribbella flavida (Prokaryotes > Bacteria > Actinomycetota > Kribbella)
Projected from a reference pathway through KEGG orthologs, so not all of it need apply to this organism.
Class: Metabolism > Carbohydrate metabolism

Glyoxylate cycle (module M00012, partly present)
Step 1: Acetyl-CoA + Oxaloacetate <=> Citrate. Citrate + CoA <=> Acetyl-CoA + H2O + Oxaloacetate (R00351, EC 2.3.3.1). Catalysed by citrate synthase: Kfla_4961, Kfla_4962, Kfla_5891, Kfla_6088.
Step 2: Citrate <=> cis-Aconitate. Citrate <=> cis-Aconitate + H2O (R01325, EC 4.2.1.3). Catalysed by aconitate hydratase: Kfla_3756.
Step 3: cis-Aconitate <=> Isocitrate. Isocitrate <=> cis-Aconitate + H2O (R01900, EC 4.2.1.3). Catalysed by aconitate hydratase: Kfla_3756.
Step 4: Isocitrate => Glyoxylate. Reaction R00479. No gene is listed for this step.
Step 5: Acetyl-CoA + Glyoxylate <=> (S)-Malate. (S)-Malate + CoA <=> Acetyl-CoA + H2O + Glyoxylate (R00472, EC 2.3.3.9). Catalysed by malate synthase: Kfla_0722.
Step 6: (S)-Malate <=> Oxaloacetate. (S)-Malate + NAD+ <=> Oxaloacetate + NADH + H+ (R00342, EC 1.1.1.37). Catalysed by malate dehydrogenase: Kfla_1287.

Propanoyl-CoA metabolism, propanoyl-CoA => succinyl-CoA (module M00741, partly present)
Step 1: Propanoyl-CoA => (S)-Methylmalonyl-CoA. ATP + Propanoyl-CoA + HCO3- <=> ADP + Orthophosphate + (S)-Methylmalonyl-CoA (R01859, EC 6.4.1.3). Catalysed by acetyl-CoA/propionyl-CoA/long-chain acyl-CoA carboxylase, biotin carboxylase, biotin carboxyl carrier protein: Kfla_1405; acetyl-CoA/propionyl-CoA carboxylase carboxyl transferase subunit: Kfla_2564; propionyl-CoA/long-chain acyl-CoA carboxylase carboxyl transferase subunit: Kfla_1439; acyl-CoA carboxylase epsilon subunit: Kfla_1438.
Step 2: (S)-Methylmalonyl-CoA => (R)-Methylmalonyl-CoA. (R)-Methylmalonyl-CoA <=> (S)-Methylmalonyl-CoA (R02765, EC 5.1.99.1). Catalysed by methylmalonyl-CoA/ethylmalonyl-CoA epimerase: Kfla_4987.
Step 3: (R)-Methylmalonyl-CoA <=> Succinyl-CoA (R00833, EC 5.4.99.2). Catalysed by methylmalonyl-CoA mutase, N-terminal domain: Kfla_1344.

Further reactions
- Acetyl-CoA => Acetoacetyl-CoA. 2 Acetyl-CoA <=> CoA + Acetoacetyl-CoA (R00238, EC 2.3.1.9). Catalysed by acetyl-CoA C-acetyltransferase: Kfla_2220, Kfla_3396, Kfla_3679, Kfla_4986.
- (2S)-Ethylmalonyl-CoA <=> (2R)-Ethylmalonyl-CoA (R09979, EC 5.1.99.1). Catalysed by methylmalonyl-CoA/ethylmalonyl-CoA epimerase: Kfla_4987.
- (2R)-Ethylmalonyl-CoA <=> (2S)-Methylsuccinyl-CoA (R09292, EC 5.4.99.63). Catalysed by ethylmalonyl-CoA mutase: Kfla_5026.
- 2-Phosphoglycolate => Glycolate. 2-Phosphoglycolate + H2O <=> Glycolate + Orthophosphate (R01334, EC 3.1.3.18). Catalysed by phosphoglycolate phosphatase: Kfla_6580.
- Glycolate + Oxygen <=> Glyoxylate + Hydrogen peroxide (R00475, EC 1.1.3.15). Catalysed by glycolate dehydrogenase FAD-linked subunit: Kfla_1793, Kfla_6628.
- Hydrogen peroxide => Oxygen. 2 Hydrogen peroxide <=> Oxygen + 2 H2O (R00009, EC 1.11.1.6). Catalysed by catalase: Kfla_0413.
- Glyoxylate + L-Glutamate => 2-Oxoglutarate + Glycine. Glycine + 2-Oxoglutarate <=> Glyoxylate + L-Glutamate (R00372, EC 2.6.1.-). Catalysed by 2-aminoadipate transaminase: Kfla_7072.
- Glyoxylate => Glycine. L-Alanine + Glyoxylate <=> Pyruvate + Glycine (R00369, EC 2.6.1.-). Catalysed by 2-aminoadipate transaminase: Kfla_7072.
- Glycine => L-Serine. 5,10-Methylenetetrahydrofolate + Glycine + H2O <=> Tetrahydrofolate + L-Serine (R00945, EC 2.1.2.1). Catalysed by glycine hydroxymethyltransferase: Kfla_3330.
- Glycine => Ammonia. Glycine + Tetrahydrofolate + NAD+ <=> 5,10-Methylenetetrahydrofolate + Ammonia + CO2 + NADH + H+ (R01221, EC 1.4.1.27). Catalysed by glycine cleavage system P protein (glycine dehydrogenase): Kfla_3178; dihydrolipoyl dehydrogenase: Kfla_2690, Kfla_3571; glycine cleavage system T protein (aminomethyltransferase): Kfla_2693; glycine cleavage system H protein: Kfla_3172.
- Glyoxylate => 2-Hydroxy-3-oxopropanoate. 2 Glyoxylate <=> 2-Hydroxy-3-oxopropanoate + CO2 (R00013, EC 4.1.1.47). Catalysed by tartronate-semialdehyde synthase: Kfla_2126.
- Formate <=> CO2. Formate + NAD+ <=> H+ + CO2 + NADH (R00519, EC 1.17.1.9). Catalysed by formate dehydrogenase major subunit: Kfla_2117; formate dehydrogenase beta subunit: Kfla_2118.
- Formyl-CoA => Oxalyl-CoA + Formate. Formyl-CoA + Oxalate <=> Formate + Oxalyl-CoA (R07290, EC 2.8.3.16). Catalysed by formyl-CoA transferase: Kfla_2142.
- 2-Oxoglutarate + Glyoxylate => 2-Hydroxy-3-oxoadipate. 2-Hydroxy-3-oxoadipate + CO2 <=> 2-Oxoglutarate + Glyoxylate (R00474, EC 2.2.1.5). Catalysed by multifunctional 2-oxoglutarate metabolism enzyme: Kfla_5184.
- Glycolate => Glyoxylate. Glycolate + Acceptor <=> Glyoxylate + Reduced acceptor (R00476, EC 1.1.99.14). Catalysed by glycolate dehydrogenase FAD-linked subunit: Kfla_1793, Kfla_6628.
- L-Glutamate => L-Glutamine. ATP + L-Glutamate + Ammonia <=> ADP + Orthophosphate + L-Glutamine (R00253, EC 6.3.1.2). Catalysed by glutamine synthetase: Kfla_1326, Kfla_2621, Kfla_2670.
- Hydroxypyruvate <=> 2-Hydroxy-3-oxopropanoate (R01394, EC 5.3.1.22). Catalysed by hydroxypyruvate isomerase: Kfla_2125, Kfla_4633.
- D-Glycerate <=> 2-Hydroxy-3-oxopropanoate. D-Glycerate + NAD+ <=> 2-Hydroxy-3-oxopropanoate + NADH + H+ (R01745, EC 1.1.1.60). Catalysed by 2-hydroxy-3-oxopropionate reductase: Kfla_2136, Kfla_4631, Kfla_4965.
- D-Glycerate <=> 2-Hydroxy-3-oxopropanoate. D-Glycerate + NADP+ <=> 2-Hydroxy-3-oxopropanoate + NADPH + H+ (R01747, EC 1.1.1.60). Catalysed by 2-hydroxy-3-oxopropionate reductase: Kfla_2136, Kfla_4631, Kfla_4965.
- D-Glycerate => 2-Phospho-D-glycerate. D-Glycerate + ATP <=> 2-Phospho-D-glycerate + ADP (R08572, EC 2.7.1.165). Catalysed by glycerate 2-kinase: Kfla_2767.
- Acetate => Acetyl-CoA. ATP + Acetate + CoA <=> AMP + Diphosphate + Acetyl-CoA (R00235, EC 6.2.1.1). Catalysed by acetyl-CoA synthetase: Kfla_0472, Kfla_3463.
- 4-Hydroxy-2-oxoglutarate <=> Pyruvate + Glyoxylate (R00470, EC 4.1.3.42). Catalysed by 2-dehydro-3-deoxyphosphogluconate aldolase / (4S)-4-hydroxy-2-oxoglutarate aldolase: Kfla_1967, Kfla_4966, Kfla_6165.

Compounds on the reference map, across all species
Oxygen; CO2; Ammonia; Pyruvate; Acetyl-CoA; L-Glutamate; 2-Oxoglutarate; Hydrogen peroxide; Acetate; Oxaloacetate; Glycine; Succinate; Glyoxylate; Formate; L-Glutamine; L-Serine; Succinyl-CoA; Propanoyl-CoA; Glycerone phosphate; Butanoyl-CoA; (S)-Malate; Citrate; Glycolate; Hydroxypyruvate; 3-Phospho-D-glycerate; Oxalate; D-Glycerate; Glycolaldehyde; Isocitrate; Oxalyl-CoA; Acetoacetyl-CoA; cis-Aconitate; meso-Tartaric acid; 2-Phospho-D-glycerate; (S)-Methylmalonyl-CoA; Formyl-CoA; Crotonoyl-CoA; Pentanoyl-CoA; (R,R)-Tartaric acid; Dihydroxyfumarate; 2-Phosphoglycolate; 4-Hydroxy-2-oxoglutarate; 2-Hydroxy-3-oxopropanoate; D-Ribulose 1,5-bisphosphate; (R)-Methylmalonyl-CoA; Ethylene glycol; Mesaconate; 3-Ethylmalate; 3-Oxalomalate; 3-Propylmalate; Formyl phosphate; 2-Hydroxy-3-oxoadipate; 2-Hydroxy-3-oxosuccinate; trans-2,3-Epoxysuccinate; (R)-3-Hydroxybutanoyl-CoA; L-threo-3-Methylaspartate; L-Malyl-CoA; L-erythro-3-Methylmalyl-CoA; 2-Methylfumaryl-CoA; N-Formylderivatives; (2S)-Ethylmalonyl-CoA; (2S)-Methylsuccinyl-CoA; (2R)-Ethylmalonyl-CoA; D-Ribulose 1-phosphate

Modules complete in this genome
- Glycine cleavage system (M00621)

Related pathways
- Glycolysis / Gluconeogenesis; Citrate cycle (TCA cycle); Pentose phosphate pathway; Ascorbate and aldarate metabolism; Fatty acid degradation; Purine metabolism; Alanine, aspartate and glutamate metabolism; Glycine, serine and threonine metabolism; Pyruvate metabolism; Carbon fixation by Calvin cycle; Vitamin B6 metabolism; Nitrogen metabolism
